Cationic antimicrobial peptide (CAMP) resistance - Paenibacillus terrae
KEGG pathway pta01503
Organism: Paenibacillus terrae (Prokaryotes > Bacteria > Bacilli > Paenibacillus)
Genes are placed on KEGG's reference pathway by orthology. The organism may not use every step.
Class: Human Diseases > Drug resistance: antimicrobial

Genes
  HPL003_17200: N-acetylmuramoyl-L-alanine amidase [K01448; EC 3.5.1.28]
  HPL003_03715: N-acetylmuramoyl-l-alanine amidase cwld [K01448; EC 3.5.1.28]
  HPL003_22990: hypothetical protein [K01448; EC 3.5.1.28]
  HPL003_22995: hypothetical protein [K01448; EC 3.5.1.28]
  HPL003_15710: trypsin-like serine protease, typically periplasmic, containing C-terminal PDZ domain [K04771; EC 3.4.21.107]
  HPL003_07230: serine protease [K04771; EC 3.4.21.107]
  HPL003_04230: trypsin-like serine protease, typically periplasmic, containing C-terminal PDZ domain [K04771; EC 3.4.21.107]
  HPL003_09990: lysylcardiolipin synthase / lysyltransferase [K14205; EC 2.3.2.3]
